# Cell wall organisation > cellulose > cellulose modification > class-C endo-1,4-beta-glucanase

Organism: Gossypium hirsutum
Source: MapMan bin assignment (PLAZA 5.0)

Genes assigned to this bin (8):
Gohir.A02G101600, Gohir.A03G164400, Gohir.A08G096900, Gohir.A12G236200, Gohir.D02G187700, Gohir.D03G082700, Gohir.D08G130700, Gohir.D12G237400

Identifier: 21.1.3.2
Parent bin: Cell wall organisation > cellulose > cellulose modification
